Steroid biosynthesis in Uria aalge

Class: Lipid metabolism. Proteins placed by automatic annotation (unreviewed entries).

Other members. Genes: Cyp17a1 (URIAAL_R11732, A0A7L3TL87)
